Organism: Rhodobacter capsulatus SB 1003, genome GCF_000021865.1 (Alphaproteobacteria); 9 of 11 orthologous groups of one pathway present.

- PrsA, Phosphoribosylpyrophosphate synthetase (COG0462; EC 2.7.6.1): RCAP_RS13975 (WP_013068530.1, 339 aa)
  D-ribose 5-phosphate + ATP = 5-phospho-alpha-D-ribose 1-diphosphate + AMP + H(+)
- HisG, ATP phosphoribosyltransferase (COG0040; EC 2.4.2.17): RCAP_RS03995 (WP_013066541.1, 235 aa)
  1-(5-phospho-beta-D-ribosyl)-ATP + diphosphate = 5-phospho-alpha-D-ribose 1-diphosphate + ATP
- HisI2, Phosphoribosyl-ATP pyrophosphohydrolase (COG0140; EC 3.6.1.31): RCAP_RS05755 (WP_013066889.1, 103 aa)
  1-(5-phospho-beta-D-ribosyl)-ATP + H2O = 1-(5-phospho-beta-D-ribosyl)-5'-AMP + diphosphate + H(+)
- HisI1, Phosphoribosyl-AMP cyclohydrolase (COG0139; EC 3.5.4.19): RCAP_RS08270 (WP_013067393.1, 120 aa)
  1-(5-phospho-beta-D-ribosyl)-5'-AMP + H2O = 1-(5-phospho-beta-D-ribosyl)-5-[(5-phospho-beta-D-ribosylamino)methylideneamino]imidazole-4-carboxamide
- HisA, Phosphoribosylformimino-5-aminoimidazole carboxamide ribonucleotide (ProFAR) isomerase (COG0106; EC 5.3.1.16): RCAP_RS05765 (WP_013066891.1, 239 aa)
  1-(5-phospho-beta-D-ribosyl)-5-[(5-phospho-beta-D-ribosylamino)methylideneamino]imidazole-4-carboxamide = 5-[(5-phospho-1-deoxy-D-ribulos-1-ylimino)methylamino]-1-(5-phospho-beta-D-ribosyl)imidazole-4-carboxamide
- HisF, Imidazole glycerol-phosphate, synthase subunit (COG0107; EC 4.3.2.10): RCAP_RS05760 (WP_013066890.1, 253 aa)
  5-[(5-phospho-1-deoxy-D-ribulos-1-ylimino)methylamino]-1-(5-phospho-beta-D-ribosyl)imidazole-4-carboxamide + L-glutamine = D-erythro-1-(imidazol-4-yl)glycerol 3-phosphate + 5-amino-1-(5-phospho-beta-D-ribosyl)imidazole-4-carboxamide + L-glutamate + H(+)
- HisH, Imidazole glycerol-phosphate synthase, glutamine amidotransferase subunit (COG0118; EC 4.3.2.10): RCAP_RS05900 (WP_013066919.1, 213 aa)
  5-[(5-phospho-1-deoxy-D-ribulos-1-ylimino)methylamino]-1-(5-phospho-beta-D-ribosyl)imidazole-4-carboxamide + L-glutamine = D-erythro-1-(imidazol-4-yl)glycerol 3-phosphate + 5-amino-1-(5-phospho-beta-D-ribosyl)imidazole-4-carboxamide + L-glutamate + H(+)
- HisB2, Imidazole glycerol-phosphate dehydratase (COG0131; EC 4.2.1.19): RCAP_RS05905 (WP_013066920.1, 195 aa)
  D-erythro-1-(imidazol-4-yl)glycerol 3-phosphate = 3-(imidazol-4-yl)-2-oxopropyl phosphate + H2O
- HisD, Histidinol dehydrogenase (COG0141; EC 1.1.1.23): RCAP_RS12675 (WP_013068267.1, 438 aa)
  L-histidinol + 2 NAD(+) + H2O = L-histidine + 2 NADH + 3 H(+)
Not found in this genome: HisB1/GmhB (COG0241), HIS2 (COG1387)

Pathway or system: Histidine biosynthesis.
